Upstream protein: Nlrc4
Organism: Rattus norvegicus (translated from human by orthology)
Modification: phosphorylation
Evidence: text mining, prediction, high-throughput screens or automatic expansion of pathway diagrams; not curated as such by hand; the effect may be indirect
Protein name: NLR family CARD domain-containing protein 4

Proteins and sites reported downstream:
- Nlrc4: Ser533 [REACH; PMID 28821568]